AMP biosynthesis via salvage pathway in Vespula germanica

Class: Purine metabolism. Proteins placed by automatic annotation (unreviewed entries).

Sub-pathway: AMP from adenine
Step 1 of 1: adenine phosphoribosyltransferase (EC 2.4.2.7). Genes: HZH68_000459 (A0A834NTN1)
  AMP + diphosphate = 5-phospho-alpha-D-ribose 1-diphosphate + adenine [RHEA:16609]

Sub-pathway: AMP from adenosine
Step 1 of 1: adenosine kinase (EC 2.7.1.20). Genes: HZH68_010204 (A0A834JSM3)
  adenosine + ATP = AMP + ADP + H(+) [RHEA:20824]
